Lysine metabolism in Fluoribacter dumoffii NY 23
Subsystem of EMBL GEMs Fluoribacter dumoffii NY 23, a genome-scale metabolic model of Fluoribacter dumoffii NY 23. It holds 16 reactions and 8 genes.
The model file names no subsystems; reactions are grouped by the subsystem or pathway that their identifiers have in BiGG, VMH, KEGG or MetaCyc, so a group may be only a fragment of its pathway.

1. Lysine oxygenase, EC 1.13.12.2
   L-Lysine + O2 → CO2 + H+ + H2O + 5-Aminopentanamide  (cytosol)

2. APENTAMAH, EC 3.5.1.30
   H2O + 5-Aminopentanamide → 5-Aminopentanoate + Ammonia  (cytosol)

3. 5-aminopentanoate:2-oxoglutarate aminotransferase, EC 2.6.1.48
   2-Oxoglutarate + 5-Aminopentanoate ⇌ L-Glutamate + 5-Oxopentanoate  (cytosol)

4. 2 aminoadipate transaminase, EC 2.6.1.39
   L-Glutamate + 2 Oxoadipate ⇌ 2-Oxoglutarate + L 2 Aminoadipate  (cytosol)

5. Glutarate-semialdehyde:NAD+ oxidoreductase, EC 1.2.1.20
   H2O + NAD+ + 5-Oxopentanoate → 2 H+ + NADH + Glutarate  (cytosol)
   Genes: KYQ_RS05275 [WP_010653606_1] or KYQ_RS13120 [WP_010654722_1] or KYQ_RS15075 [WP_010654966_1]

6. Glutaryl-CoA synthetase, EC 6.2.1.6
   ATP + CoA + Glutarate → ADP + Phosphate + Glutaryl-CoA  (cytosol)
   Genes: sucD [WP_010652499_1]

7. Glutaryl-CoA dehydrogenase (citosol), EC 1.3.99.7
   FAD + H+ + Glutaryl-CoA → Crotonoyl-CoA + CO2 + FADH2  (cytosol)
   Genes: KYQ_RS09085 [WP_010652791_1]

8. Lysine racemase, EC 5.1.1.9
   L-Lysine ⇌ D-Lysine  (cytosol)

9. D Lysinepyruvate aminotransferase
   Pyruvate + D-Lysine ⇌ D-Alanine + 6-Amino-2-oxohexanoate  (cytosol)

10. PPD2CSPp spontaneous cyclization reaction
   6-Amino-2-oxohexanoate ⇌ H2O + Delta1-Piperideine-2-carboxylate  (cytosol)

11. L PipecolateNADP 2 oxidoreductase, EC 1.5.1.21
   H+ + NADPH + Delta1-Piperideine-2-carboxylate → NADP+ + L-Pipecolate  (cytosol)

12. L Pipecolateoxygen 1 6 oxidoreductase, EC 1.5.3.7
   O2 + L-Pipecolate → H+ + Hydrogen peroxide + 2,3,4,5-Tetrahydropyridine-2-carboxylate  (cytosol)

13. AAPSAS, EC 1.2.1.31, 1.4.1.18
   H+ + H2O + 2,3,4,5-Tetrahydropyridine-2-carboxylate ⇌ L 2 Aminoadipate 6 semialdehyde  (cytosol)

14. L-aminoadipate-semialdehyde dehydrogenase (NADH), EC 1.2.1.31
   H2O + NAD+ + L 2 Aminoadipate 6 semialdehyde → 2 H+ + NADH + L 2 Aminoadipate  (cytosol)
   Genes: amaB [WP_010653458_1]

15. 2 Oxoadipatelipoamde 2 oxidoreductase decarboxylating and acceptor succinylating, EC 1.2.4.2
   H+ + 2 Oxoadipate + Lipoamide → CO2 + S-Glutaryldihydrolipoamide  (cytosol)
   Genes: odhB [WP_010652497_1]

16. Glutaryl CoAdihydrolipoamide S succinyltransferase, EC 2.3.1.61
   CoA + S-Glutaryldihydrolipoamide → Dihydrolipoamide + Glutaryl-CoA  (cytosol)
   Genes: KYQ_RS14110 [WP_010652496_1]

Genes: amaB, sucD, KYQ_RS14110, KYQ_RS09085, odhB, KYQ_RS05275, KYQ_RS13120, KYQ_RS15075